Redox homeostasis > controlled reactive oxygen generation > xanthine dehydrogenase
Capsicum annuum, MapMan bin assignment (PLAZA 5.0)

Identifier: 10.1.2
Parent bin: Redox homeostasis > controlled reactive oxygen generation

Genes assigned to this bin (1):
- CAN.G327.12
